Organism: Oryza sativa Kitaake
Source: MapMan bin assignment (PLAZA 5.0)

Genes assigned to this bin (1):
- OsKitaake01g408800

MapMan bin: Vesicle trafficking > endocytic trafficking > Retromer-mediated protein recycling > regulatory factor (SNX1)
Identifier: 22.4.2.2
Parent bin: Vesicle trafficking > endocytic trafficking > Retromer-mediated protein recycling
